Tyrosine metabolism - Ascochyta rabiei
KEGG pathway arab00350
Organism: Ascochyta rabiei (Eukaryotes > Fungi > Ascomycetes > Dothideomycetes)
Projected from a reference pathway through KEGG orthologs, so not all of it need apply to this organism.
Class: Metabolism > Amino acid metabolism

Tyrosine degradation, tyrosine => homogentisate (module M00044, partly present)
1. L-Tyrosine => 3-(4-Hydroxyphenyl)pyruvate. L-Tyrosine + 2-Oxoglutarate <=> 3-(4-Hydroxyphenyl)pyruvate + L-Glutamate (R00734, EC 2.6.1.1, 2.6.1.5, 2.6.1.57, 2.6.1.9). Catalysed by histidinol-phosphate aminotransferase: EKO05_0005660; aromatic amino acid aminotransferase I / 2-aminoadipate transaminase: EKO05_0002155; aspartate aminotransferase, cytoplasmic: EKO05_0011091; aspartate aminotransferase, mitochondrial: EKO05_0006467. Alternatively: L-Tyrosine + H2O + Oxygen <=> 3-(4-Hydroxyphenyl)pyruvate + Ammonia + Hydrogen peroxide (R00729, EC 1.4.3.2). Catalysed by L-amino-acid oxidase: EKO05_0010709.
2. 3-(4-Hydroxyphenyl)pyruvate => Homogentisate. 3-(4-Hydroxyphenyl)pyruvate + Oxygen <=> Homogentisate + CO2 (R02521, EC 1.13.11.27). Catalysed by 4-hydroxyphenylpyruvate dioxygenase: EKO05_0008592.
3. Homogentisate => 4-Maleylacetoacetate. Homogentisate + Oxygen <=> 4-Maleylacetoacetate (R02519, EC 1.13.11.5). Catalysed by homogentisate 1,2-dioxygenase: EKO05_0001614, EKO05_0006629.
4. 4-Maleylacetoacetate => 4-Fumarylacetoacetate. Reaction R03181. No gene is listed for this step.
5. 4-Fumarylacetoacetate => Acetoacetate + Fumarate. Acetoacetate + Fumarate <=> 4-Fumarylacetoacetate + H2O (R01364, EC 3.7.1.2). Catalysed by fumarylacetoacetase: EKO05_0001613, EKO05_0003992.

Catecholamine biosynthesis, tyrosine => dopamine => noradrenaline => adrenaline (module M00042, partly present)
1. L-Tyrosine => 3,4-Dihydroxy-L-phenylalanine. L-Tyrosine + Oxygen <=> 3,4-Dihydroxy-L-phenylalanine + H2O (R00731, EC 1.14.18.1). Catalysed by tyrosinase: EKO05_0000579, EKO05_0000924, EKO05_0001895, EKO05_0003178, EKO05_0004493, EKO05_0005564, EKO05_0005591, EKO05_0005755, EKO05_0007990, EKO05_0009017, EKO05_0009804, EKO05_0010128, EKO05_0010571, EKO05_0010776.
2. 3,4-Dihydroxy-L-phenylalanine => Dopamine. 3,4-Dihydroxy-L-phenylalanine <=> Dopamine + CO2 (R02080, EC 4.1.1.28). Catalysed by aromatic-L-amino-acid/L-tryptophan decarboxylase: EKO05_0007650.
3. Dopamine => L-Noradrenaline. Reaction R02535. No gene is listed for this step.
4. L-Noradrenaline => L-Adrenaline. Reaction R02533. No gene is listed for this step.

Further reactions
3,4-Dihydroxyphenylacetate => Homovanillate. S-Adenosyl-L-methionine + 3,4-Dihydroxyphenylacetate <=> S-Adenosyl-L-homocysteine + Homovanillate (R03304, EC 2.1.1.6). Catalysed by catechol O-methyltransferase: EKO05_0008276.
5,6-Dihydroxyindole => Indole-5,6-quinone. 2 5,6-Dihydroxyindole + Oxygen <=> 2 Indole-5,6-quinone + 2 H2O (R04884, EC 1.14.18.1). Catalysed by tyrosinase: EKO05_0000579, EKO05_0000924, EKO05_0001895, EKO05_0003178, EKO05_0004493, EKO05_0005564, EKO05_0005591, EKO05_0005755, EKO05_0007990, EKO05_0009017, EKO05_0009804, EKO05_0010128, EKO05_0010571, EKO05_0010776.
L-Tyrosine => Tyramine. L-Tyrosine <=> Tyramine + CO2 (R00736, EC 4.1.1.28). Catalysed by aromatic-L-amino-acid/L-tryptophan decarboxylase: EKO05_0007650.
Tyramine => 4-Hydroxyphenylacetaldehyde. Tyramine + H2O + Oxygen <=> 4-Hydroxyphenylacetaldehyde + Ammonia + Hydrogen peroxide (R02382, EC 1.4.3.21). Catalysed by primary-amine oxidase: EKO05_0000121, EKO05_0002802, EKO05_0002829.
3-Fumarylpyruvate => Pyruvate + Fumarate. 3-Fumarylpyruvate + H2O <=> Fumarate + Pyruvate (R01085, EC 3.7.1.5). Catalysed by acylpyruvate hydrolase: EKO05_0002356.
L-Tyrosine => Dopaquinone. 3,4-Dihydroxy-L-phenylalanine + L-Tyrosine + Oxygen <=> Dopaquinone + 3,4-Dihydroxy-L-phenylalanine + H2O (R02078, EC 1.14.18.1). Catalysed by tyrosinase: EKO05_0000579, EKO05_0000924, EKO05_0001895, EKO05_0003178, EKO05_0004493, EKO05_0005564, EKO05_0005591, EKO05_0005755, EKO05_0007990, EKO05_0009017, EKO05_0009804, EKO05_0010128, EKO05_0010571, EKO05_0010776.
2,4-Dihydroxyhept-2-enedioate => Succinate semialdehyde. Succinate semialdehyde + Pyruvate <=> 2,4-Dihydroxyhept-2-enedioate (R01647, EC 4.1.2.52). Catalysed by 4-hydroxy-2-oxoheptanedioate aldolase: EKO05_0001412.
Succinate semialdehyde => Succinate. Succinate semialdehyde + NAD+ + H2O <=> Succinate + NADH + H+ (R00713, EC 1.2.1.16). Catalysed by succinate-semialdehyde dehydrogenase / glutarate-semialdehyde dehydrogenase: EKO05_0003980.
Succinate semialdehyde => Succinate. Succinate semialdehyde + NADP+ + H2O <=> Succinate + NADPH + H+ (R00714, EC 1.2.1.16, 1.2.1.79). Catalysed by succinate-semialdehyde dehydrogenase / glutarate-semialdehyde dehydrogenase: EKO05_0003980.
Dopamine => 3,4-Dihydroxyphenylacetaldehyde. Dopamine + H2O + Oxygen <=> 3,4-Dihydroxyphenylacetaldehyde + Ammonia + Hydrogen peroxide (R04300, EC 1.4.3.21). Catalysed by primary-amine oxidase: EKO05_0000121, EKO05_0002802, EKO05_0002829.
Dopamine => 3-Methoxytyramine. S-Adenosyl-L-methionine + Dopamine <=> S-Adenosyl-L-homocysteine + 3-Methoxytyramine (R04301, EC 2.1.1.6). Catalysed by catechol O-methyltransferase: EKO05_0008276.
3,4-Dihydroxymandelate <=> 3-Methoxy-4-hydroxymandelate. S-Adenosyl-L-methionine + 3,4-Dihydroxymandelate <=> S-Adenosyl-L-homocysteine + 3-Methoxy-4-hydroxymandelate (R04887, EC 2.1.1.6). Catalysed by catechol O-methyltransferase: EKO05_0008276.
L-Noradrenaline => L-Normetanephrine. S-Adenosyl-L-methionine + L-Noradrenaline <=> S-Adenosyl-L-homocysteine + L-Normetanephrine (R02534, EC 2.1.1.6). Catalysed by catechol O-methyltransferase: EKO05_0008276.
L-Adrenaline => L-Metanephrine. S-Adenosyl-L-methionine + L-Adrenaline <=> S-Adenosyl-L-homocysteine + L-Metanephrine (R02920, EC 2.1.1.6). Catalysed by catechol O-methyltransferase: EKO05_0008276.
3,4-Dihydroxyphenylethyleneglycol <=> 3,4-Dihydroxymandelaldehyde. 3,4-Dihydroxyphenylethyleneglycol + NAD+ <=> 3,4-Dihydroxymandelaldehyde + NADH + H+ (R04880, EC 1.1.1.1). Catalysed by S-(hydroxymethyl)glutathione dehydrogenase / alcohol dehydrogenase: EKO05_0007777; alcohol dehydrogenase, propanol-preferring: EKO05_0006304, EKO05_0007670, EKO05_0009110, EKO05_0011425.
3,4-Dihydroxyphenylethyleneglycol => 3-Methoxy-4-hydroxyphenylethyleneglycol. S-Adenosyl-L-methionine + 3,4-Dihydroxyphenylethyleneglycol <=> S-Adenosyl-L-homocysteine + 3-Methoxy-4-hydroxyphenylethyleneglycol (R04881, EC 2.1.1.6). Catalysed by catechol O-methyltransferase: EKO05_0008276.
